Organism: Spirodela polyrhiza
Source: MapMan bin assignment (MapMan store resource 545)

Sulfhydryl oxidase (1):
spipo24g0007100

Carrier (1):
spipo11g0051200

MapMan bin: Protein modification > cysteine disulfide formation > mitochondrion
Identifier: 18.12.3
Parent bin: Protein modification > cysteine disulfide formation
Child terms with annotated genes: Protein modification > cysteine disulfide formation > mitochondrion > sulfhydryl oxidase (ERV1) (1); Protein modification > cysteine disulfide formation > mitochondrion > disulfide carrier protein (MIA40) (1)
